One subsystem of EMBL GEMs Thalassolituus oleivorans MIL 1, a genome-scale metabolic model of Thalassolituus oleivorans MIL 1: 16 reactions and 8 genes.
The model file names no subsystems; reactions are grouped by the subsystem or pathway that their identifiers have in BiGG, VMH, KEGG or MetaCyc, so a group may be only a fragment of its pathway.

- L-Lysine + O2 => CO2 + H+ + H2O + 5-Aminopentanamide in the cytosol. Lysine oxygenase (EC 1.13.12.2), no gene assigned.
- H2O + 5-Aminopentanamide => 5-Aminopentanoate + Ammonia in the cytosol. APENTAMAH (EC 3.5.1.30), encoded by WP_015488123.1.
- 2-Oxoglutarate + 5-Aminopentanoate <=> L-Glutamate + 5-Oxopentanoate in the cytosol. 5-aminopentanoate:2-oxoglutarate aminotransferase (EC 2.6.1.48), no gene assigned.
- L-Glutamate + 2 Oxoadipate <=> 2-Oxoglutarate + L 2 Aminoadipate in the cytosol. 2 aminoadipate transaminase (EC 2.6.1.39), no gene assigned.
- H2O + NAD+ + 5-Oxopentanoate => 2 H+ + NADH + Glutarate in the cytosol. Glutarate-semialdehyde:NAD+ oxidoreductase (EC 1.2.1.20), encoded by WP_015486174.1 or WP_015486678.1 or WP_015486718.1 or WP_041588506.1.
- ATP + CoA + Glutarate => ADP + Phosphate + Glutaryl-CoA in the cytosol. Glutaryl-CoA synthetase (EC 6.2.1.6), encoded by WP_015486656.1.
- FAD + H+ + Glutaryl-CoA => Crotonoyl-CoA + CO2 + FADH2 in the cytosol. Glutaryl-CoA dehydrogenase (citosol) (EC 1.3.99.7), no gene assigned.
- L-Lysine <=> D-Lysine in the cytosol. Lysine racemase (EC 5.1.1.9), no gene assigned.
- Pyruvate + D-Lysine <=> D-Alanine + 6-Amino-2-oxohexanoate in the cytosol. D Lysinepyruvate aminotransferase, no gene assigned.
- 6-Amino-2-oxohexanoate <=> H2O + Delta1-Piperideine-2-carboxylate in the cytosol. PPD2CSPp spontaneous cyclization reaction, no gene assigned.
- H+ + NADPH + Delta1-Piperideine-2-carboxylate => NADP+ + L-Pipecolate in the cytosol. L PipecolateNADP 2 oxidoreductase (EC 1.5.1.21), no gene assigned.
- O2 + L-Pipecolate => H+ + Hydrogen peroxide + 2,3,4,5-Tetrahydropyridine-2-carboxylate in the cytosol. L Pipecolateoxygen 1 6 oxidoreductase (EC 1.5.3.7), no gene assigned.
- H+ + H2O + 2,3,4,5-Tetrahydropyridine-2-carboxylate <=> L 2 Aminoadipate 6 semialdehyde in the cytosol. AAPSAS (EC 1.2.1.31, 1.4.1.18), no gene assigned.
- H2O + NAD+ + L 2 Aminoadipate 6 semialdehyde => 2 H+ + NADH + L 2 Aminoadipate in the cytosol. L-aminoadipate-semialdehyde dehydrogenase (NADH) (EC 1.2.1.31), no gene assigned.
- H+ + 2 Oxoadipate + Lipoamide => CO2 + S-Glutaryldihydrolipoamide in the cytosol. 2 Oxoadipatelipoamde 2 oxidoreductase decarboxylating and acceptor succinylating (EC 1.2.4.2), encoded by WP_015486653.1.
- CoA + S-Glutaryldihydrolipoamide => Dihydrolipoamide + Glutaryl-CoA in the cytosol. Glutaryl CoAdihydrolipoamide S succinyltransferase (EC 2.3.1.61), encoded by WP_041588439.1.

Genes: WP_015488123.1, WP_015486656.1, WP_041588439.1, WP_015486653.1, WP_015486174.1, WP_015486678.1, WP_015486718.1, WP_041588506.1

Subsystem: Lysine metabolism